Cytoskeleton organisation > microfilament network > actin polymerisation > SCAR/WAVE ARP2/3-activating complex > component ABIL
Calamus simplicifolius, MapMan bin assignment (PLAZA 5.0)

Identifier: 20.2.2.2.5
Parent bin: Cytoskeleton organisation > microfilament network > actin polymerisation > SCAR/WAVE ARP2/3-activating complex

Genes assigned to this bin (6):
CALSI_Maker00024679, CALSI_Maker00035504, CALSI_Maker00041262, CALSI_Maker00010854, CALSI_Maker00006945, CALSI_Maker00022295
